93222.14 (emmamglass/ProbioticsAndWomensHealth): Chloroalkane and chloroalkene degradation
Organism: Pandoraea sputorum
8 reactions and 22 genes.
The model file names no subsystems; reactions are grouped by the subsystem or pathway that their identifiers have in BiGG, VMH, KEGG or MetaCyc, so a group may be only a fragment of its pathway.
Gene identifiers with a prefix, such as dia:Dtpsy_1592, appear to be sequence matches in KEGG and can belong to other species.

1. cis-1,3-Dichloropropene chlorohydrolase (rxn03669_c), EC 3.8.1.5
   cis-1,3-Dichloropropene + H2O ⇌ cis-3-Chloro-2-propene-1-ol + H+ + Cl-  (cytosol)
   Genes: dia:Dtpsy_1592

2. 1,2-Dichloroethane halidohydrolase (rxn03596_c), EC 3.8.1.5
   Dutch liquid + H2O ⇌ 2-Chloroethanol + H+ + Cl-  (cytosol)
   Genes: dia:Dtpsy_1592

3. trans-1,3-Dichloropropene chlorohydrolase (rxn03668_c), EC 3.8.1.5
   trans-1,3-Dichloropropene + H2O ⇌ trans-3-Chloro-2-propene-1-ol + H+ + Cl-  (cytosol)
   Genes: dia:Dtpsy_1592

4. 2-Chloroethanol:Cytochrome C Oxidoreductase (rxn03597_c), EC 1.1.2.8
   Pyrroloquinoline-quinone + 2-Chloroethanol → 2-Chloroethanal + PQQH2  (cytosol)
   Genes: mara:D0851_09845

5. Chloroacetaldehyde:NAD+ oxidoreductase (rxn03598_c), EC 1.2.1.-, 1.2.1.3
   H2O + NAD + 2-Chloroethanal ⇌ Chloroacetic acid + NADH + 2 H+  (cytosol)
   Genes: pspu:NA29_07465 or pox:MB84_11100 or pspu:NA29_10805 or bxe:Bxe_A0172 or pspu:NA29_17045 or sld:T261_0279 or cnc:CNE_BB1p05400

6. cis-3-Chloro-2-propene-1-ol:NAD+ oxidoreductase (rxn14089_c), EC 1.1.1.1
   NAD + cis-3-Chloro-2-propene-1-ol ⇌ cis-3-Chloroallyl aldehyde + NADH + H+  (cytosol)
   Genes: rme:Rmet_4943 or pspu:NA29_00220 or reh:H16_B0517 or pspu:NA29_01940 or reh:H16_B1699 or jar:G7057_08870 or cpra:CPter91_4523 or pspu:NA29_16180 or std:SPPN_10495 or trb:HB776_18375 or rpe:RPE_2019

7. rxn06890 (rxn06890_c), EC 1.2.1.3
   H2O + cis-3-Chloroallyl aldehyde → cis-3-Chloroacrylic acid + 3 H+  (cytosol)
   Genes: pspu:NA29_07465 or pox:MB84_11100 or pspu:NA29_10805 or bxe:Bxe_A0172 or pspu:NA29_17045 or sld:T261_0279 or cnc:CNE_BB1p05400

8. Reduced Ferredoxin:Acetylene Oxidoreductase (Atp-Hydrolysing) (rxn06926_c), EC 1.18.6.1
   Ethyne + H2O + ATP + H+ + Reducedferredoxin ⇌ Ethylene + ADP + Phosphate + Oxidizedferredoxin  (cytosol)
   Genes: ctyk:CTK_C15030 or mae:Maeo_0506